23S rRNA modification in Dorea formicigenerans ATCC 27755

Genome GCF_025150245.1 (Clostridia); 8 of 12 orthologous groups present.

- RlmH, 23S rRNA pseudoU1915 N3-methylase RlmH (COG1576; EC 2.1.1.177): NQ560_RS07895 (WP_005332645.1, 159 aa)
  pseudouridine(1915) in 23S rRNA + S-adenosyl-L-methionine = N(3)-methylpseudouridine(1915) in 23S rRNA + S-adenosyl-L-homocysteine + H(+)
- RlmK, 23S rRNA G2069 N7-methylase RlmK or C1962 C5-methylase RlmI (COG1092; EC 2.1.1.264): NQ560_RS01725 (WP_005332414.1, 287 aa)
  guanosine(2069) in 23S rRNA + S-adenosyl-L-methionine = N(2)-methylguanosine(2069) in 23S rRNA + S-adenosyl-L-homocysteine + H(+)
- RlmL, 23S rRNA G2445 N2-methylase RlmL (COG0116; EC 2.1.1.173): NQ560_RS00880 (WP_040015381.1, 384 aa)
  guanosine(2445) in 23S rRNA + S-adenosyl-L-methionine = N(2)-methylguanosine(2445) in 23S rRNA + S-adenosyl-L-homocysteine + H(+)
- RlmN, 23S rRNA A2503 and tRNA A37 adenine C2-methylase RlmN (COG0820; EC 2.1.1.192): NQ560_RS11090 (WP_005334345.1, 356 aa)
  (1) adenosine(2503) in 23S rRNA + 2 reduced [2Fe-2S]-[ferredoxin] + 2 S-adenosyl-L-methionine = 2-methyladenosine(2503) in 23S rRNA + 5'-deoxyadenosine + L-methionine + 2 oxidized [2Fe-2S]-[ferredoxin] + S-adenosyl-L-homocysteine. (2) adenosine(37) in tRNA + 2 reduced [2Fe-2S]-[ferredoxin] + 2 S-adenosyl-L-methionine = 2-methyladenosine(37) in tRNA + 5'-deoxyadenosine + L-methionine + 2 oxidized [2Fe-2S]-[ferredoxin] + S-adenosyl-L-homocysteine
- RlhA, 23S rRNA C2501 and tRNA U34 5'-hydroxylation protein RlhA/YrrN/YrrO (COG0826): NQ560_RS05955 (WP_005331671.1, 413 aa), NQ560_RS07325 (WP_005332875.1, 720 aa)
- RluA, 23S rRNA- or tRNA-specific pseudouridine synthase RluA (COG0564; EC 5.4.99.28;EC 5.4.99.29): NQ560_RS04000 (WP_005330536.1, 296 aa), NQ560_RS07440 (WP_005332838.1, 335 aa), NQ560_RS07615 (WP_005332760.1, 302 aa), NQ560_RS14365 (WP_154104241.1, 230 aa)
  uridine(32) in tRNA = pseudouridine(32) in tRNA; uridine(746) in 23S rRNA = pseudouridine(746) in 23S rRNA
- MrnC, 23S rRNA maturation mini-RNase III (COG1939; EC 3.1.26.-): NQ560_RS06685 (WP_005331457.1, 154 aa)
- YhaM, 23S rRNA maturation 3'-5' exoribonuclease YhaM (COG3481): NQ560_RS01440 (WP_005330380.1, 313 aa)
Not found in this genome: RlmE (COG0293), RlmF (COG3129), RlmJ (COG2961), RlmM (COG2933)
